# Phenylalanine metabolism - Pseudobutyrivibrio xylanivorans
KEGG pathway pxv00360
Organism: Pseudobutyrivibrio xylanivorans (Prokaryotes > Bacteria > Clostridia > Pseudobutyrivibrio)
Genes are placed on KEGG's reference pathway by orthology. The organism may not use every step.
Class: Metabolism > Amino acid metabolism

Reactions:
- 4-Hydroxy-2-oxopentanoate => Acetaldehyde. Acetaldehyde + Pyruvate <=> 4-Hydroxy-2-oxopentanoate (R00750, EC 4.1.3.39). Catalysed by 4-hydroxy 2-oxovalerate aldolase: FXF36_03200, FXF36_03305, FXF36_13160.
- (3S)-3-Hydroxyadipyl-CoA => 3-Oxoadipyl-CoA. (3S)-3-Hydroxyadipyl-CoA + NAD+ <=> 3-Oxoadipyl-CoA + NADH + H+ (R06941, EC 1.1.1.157). Catalysed by 3-hydroxybutyryl-CoA dehydrogenase: FXF36_02135.
- Phenylpyruvate <=> L-Phenylalanine. L-Phenylalanine + 2-Oxoglutarate <=> Phenylpyruvate + L-Glutamate (R00694, EC 2.6.1.1, 2.6.1.9). Catalysed by histidinol-phosphate aminotransferase: FXF36_05895; aspartate aminotransferase: FXF36_04150.
